One subsystem of SRR22360836_bin.4 (ParkinsonLab/Chicken_microbiome), a genome-scale metabolic model of Massilicoli timonensis: 3 reactions and 1 gene.
The model file names no subsystems; reactions are grouped by the subsystem or pathway that their identifiers have in BiGG, VMH, KEGG or MetaCyc, so a group may be only a fragment of its pathway.

reaction | equation | compartment | EC | gene rule | PMID
(S)-3-Hydroxybutanoyl-CoA:NADP+ oxidoreductase | H+ + NADPH + Acetoacetyl-CoA -> NADP + (S)-3-Hydroxybutyryl-CoA | cytosol | 1.1.1.157 | k141_75208_868_1632 | -
(S)-3-Hydroxybutanoyl-CoA:NADP+ oxidoreductase | 2 H+ + NADPH + Acetoacetyl-CoA -> NADP + 3-Hydroxybutanoyl-CoA | cytosol | 1.1.1.157 | k141_75208_868_1632 | -
(S)-3-hydroxyacyl-CoA:NAD+ oxidoreductase | H+ + NADH + 3-Oxoadipyl-CoA -> NAD + (3S)-3-Hydroxyadipyl-CoA | cytosol | 1.1.1.157 | k141_75208_868_1632 | -

Subsystem: PYR-TO-BUT-NADPH